MapMan bin: Lipid metabolism > lipid trafficking
Species: Phyllostachys edulis
Database: MapMan bin assignment (PLAZA 5.0)
Identifier: 5.8
Parent bin: Lipid metabolism
Child terms with annotated genes: Lipid metabolism > lipid trafficking > endoplasmic reticulum-plasma membrane lipid transfer (6); Lipid metabolism > lipid trafficking > endoplasmic reticulum-plastid lipid transfer (47); Lipid metabolism > lipid trafficking > fatty acid export protein (FAX) (11); Lipid metabolism > lipid trafficking > peroxisomal fatty acid transporter (PXA1) (4); Lipid metabolism > lipid trafficking > fatty acid transporter (ABCA) (2)

Lipid metabolism > lipid trafficking > endoplasmic reticulum-plasma membrane lipid transfer (6):
- PH02Gene00180
- PH02Gene03537
- PH02Gene05107
- PH02Gene14659
- PH02Gene37044
- PH02Gene43703

Lipid metabolism > lipid trafficking > endoplasmic reticulum-plastid lipid transfer (47):
- PH02Gene00914
- PH02Gene02266
- PH02Gene04522
- PH02Gene08805
- PH02Gene09327
- PH02Gene10204
- PH02Gene11121
- PH02Gene11496
- PH02Gene12199
- PH02Gene12412
- PH02Gene15212
- PH02Gene15926
- PH02Gene16020
- PH02Gene17131
- PH02Gene17725
- PH02Gene19436
- PH02Gene19712
- PH02Gene20824
- PH02Gene21592
- PH02Gene22442
- PH02Gene24185
- PH02Gene24257
- PH02Gene25878
- PH02Gene28459
- PH02Gene29371
- PH02Gene30366
- PH02Gene31706
- PH02Gene32523
- PH02Gene33297
- PH02Gene34447
- PH02Gene35251
- PH02Gene36149
- PH02Gene36315
- PH02Gene36766
- PH02Gene36823
- PH02Gene37381
- PH02Gene37726
- PH02Gene39114
- PH02Gene39985
- PH02Gene43895
- PH02Gene44545
- PH02Gene46398
- PH02Gene46421
- PH02Gene46804
- PH02Gene46876
- PH02Gene46969
- PH02Gene48345

Lipid metabolism > lipid trafficking > fatty acid export protein (FAX) (11):
- PH02Gene03690
- PH02Gene04009
- PH02Gene12639
- PH02Gene16334
- PH02Gene18385
- PH02Gene28030
- PH02Gene32637
- PH02Gene35770
- PH02Gene43511
- PH02Gene43513
- PH02Gene47666

Lipid metabolism > lipid trafficking > peroxisomal fatty acid transporter (PXA1) (4):
- PH02Gene06872
- PH02Gene25763
- PH02Gene07443
- PH02Gene20459

Lipid metabolism > lipid trafficking > fatty acid transporter (ABCA) (2):
PH02Gene18440 PH02Gene38927
